Organism: Vigna angularis

Inferred computationally, by protein orthology, from the curated rice pathway; names of forms and residue numbers follow that pathway's proteins.

Steps:

Step 1. Glycine hydroxymethyltransferase
Reaction: L-Ser + THF -> 5,10-methylene-THF + Gly + H2O
Location: cytosol
Catalysed by: Homologues of SHMT [mitochondrial matrix], glycine hydroxymethyltransferase activity (EC 2.1.2.1)
Where:
  L-Ser = L-serine zwitterion
  THF = (6S)-5,6,7,8-tetrahydrofolate(2-)
  5,10-methylene-THF = (6R)-5,10-methylenetetrahydrofolic acid
  Gly = glycine zwitterion
  Homologues of SHMT = any of LOC108329848, LOC108343036
Follows, from another pathway: dihydrofolate reductase
Leads on, in another pathway, to: folylpolyglutamate synthetase; Formate--tetrahydrofolate ligase; a 5,10-methylene-tetrahydrofolate+L-glutamate+ATP->a 5,10-methylene-tetrahydrofolate+phosphate+ADP

Members (2): LOC108329848, LOC108343036

Pathway: Glycine biosynthesis I
Plant Reactome R-VAN-1119311; GO: glycine biosynthetic process (GO:0006545)

Parent pathway: Amino acid biosynthesis